1,6-anhydro-N-acetylmuramate degradation in Sediminibacillus halophilus

Class: Amino-sugar metabolism. Proteins placed by automatic annotation (unreviewed entries).

Member: anhydro-N-acetylmuramic acid kinase (EC 2.7.1.170). Genes: anmK (SAMN05216244_1963, A0A1G9RF43)
  1,6-anhydro-N-acetyl-beta-muramate + ATP + H2O = N-acetyl-D-muramate 6-phosphate + ADP + H(+) [RHEA:24952]
